MapMan bin: Protein biosynthesis > organelle machinery > mitochondrial ribosome > large ribosomal subunit proteome > component mtRPL17
Species: Quercus lobata
Database: MapMan bin assignment (PLAZA 5.0)
Identifier: 17.7.1.1.16
Parent bin: Protein biosynthesis > organelle machinery > mitochondrial ribosome > large ribosomal subunit proteome

Genes assigned to this bin (1):
- LOC115994381 (Ribosomal protein L17 family protein)
